MapMan bin: Cell wall organisation > cellulose > cellulose synthase complex (CSC) > secondary cell wall CSC > regulatory protein (TED)
Species: Spirodela polyrhiza
Database: MapMan bin assignment (PLAZA 5.0)
Identifier: 21.1.1.5.1
Parent bin: Cell wall organisation > cellulose > cellulose synthase complex (CSC) > secondary cell wall CSC

Genes assigned to this bin (2):
- Spipo0G0132600
- Spipo13G0013400
